# RNA processing > organelle machinery > RNA modification > C-to-U RNA editing > PPR-type RNA editing factor activities > RNA editing factor (CWM1)

Organism: Brassica oleracea
Source: MapMan bin assignment (PLAZA 5.0)

Genes assigned to this bin (1):
- BolC5t30304H

Identifier: 16.11.3.3.4.61
Parent bin: RNA processing > organelle machinery > RNA modification > C-to-U RNA editing > PPR-type RNA editing factor activities
